A KEGG organism pathway
Organism: Synechocystis sp. PCC 6803 (Prokaryotes > Bacteria > Cyanobacteriota > Synechocystis)
Derived from the reference map by orthology, which does not show that the pathway is active here.

Genes
* rpoB (MYO_17960): RNA polymerase beta subunit [K03043; EC 2.7.7.6]
* rpoC1 (MYO_117090): RNA polymerase gamma-subunit [K03046; EC 2.7.7.6]
* rpoC2 (MYO_17950): RNA polymerase beta prime subunit [K03046; EC 2.7.7.6]
* rpoA (MYO_17560): RNA polymerase alpha subunit [K03040; EC 2.7.7.6]
* MYO_118890: hypothetical protein [K03060; EC 2.7.7.6]

The pathway described above: RNA polymerase - Synechocystis sp. PCC 6803
KEGG pathway syz03020
Class: Genetic Information Processing > Transcription
